Organism: Beta vulgaris subsp. vulgaris
Source: MapMan bin assignment (MapMan store resource 534)

Group-II (21):
bv1_014400_wkij, bv2_037540_rutq, bv2_041100_djsj, bv2_043480_asfn, bv2_043510_sqnh, bv4_077010_eogr, bv5_116300_nxoc, bv5_116810_xrxs, bv5_121370_pczh, bv6_127640_yoyr, bv6_128940_sdmx, bv6_144830_iwgs, bv6_151150_dakj, bv7_157400_wayh, bv7_171960_oyyq, bv7_174060_uxfk, bv8_200020_ixqa, bv9_211050_wuax, bv_003780_fccd, bv_011510_wusi, bv_015450_wuxw

Group-III (9):
bv1_011130_tyza, bv1_014790_ymjh, bv5_108520_ezor, bv5_108540_zcpk, bv6_133060_joit, bv7_171170_cpoh, bv7_171180_eciq, bv8_201840_ymmk, bv9_216090_aahd

Bifunctional co-chaperone (1):
bv_005560_adqy

MapMan bin: Protein homeostasis > ubiquitin-proteasome system > ubiquitin-fold protein conjugation > ubiquitin conjugation (ubiquitylation) > ubiquitin-ligase E3 activities > U-Box E3 ligase activities
Identifier: 19.2.2.1.4.2
Parent bin: Protein homeostasis > ubiquitin-proteasome system > ubiquitin-fold protein conjugation > ubiquitin conjugation (ubiquitylation) > ubiquitin-ligase E3 activities
Child terms with annotated genes: Protein homeostasis > ubiquitin-proteasome system > ubiquitin-fold protein conjugation > ubiquitin conjugation (ubiquitylation) > ubiquitin-ligase E3 activities > U-Box E3 ligase activities > group-II ligase (21); Protein homeostasis > ubiquitin-proteasome system > ubiquitin-fold protein conjugation > ubiquitin conjugation (ubiquitylation) > ubiquitin-ligase E3 activities > U-Box E3 ligase activities > group-III ligase (9); Protein homeostasis > ubiquitin-proteasome system > ubiquitin-fold protein conjugation > ubiquitin conjugation (ubiquitylation) > ubiquitin-ligase E3 activities > U-Box E3 ligase activities > bifunctional co-chaperone and E3 ubiquitin ligase (CHIP) (1)
